signalling > in sugar and nutrient physiology;minor CHO metabolism > raffinose family;RNA
Chlamydomonas reinhardtii, MapMan bin assignment (MapMan 3, JGI v5.5)

Parent bin: signalling > in sugar and nutrient physiology;minor CHO metabolism
Child terms with annotated genes: signalling > in sugar and nutrient physiology;minor CHO metabolism > raffinose family;RNA > regulation of transcription (1)

signalling > in sugar and nutrient physiology;minor CHO metabolism > raffinose family;RNA > regulation of transcription (1):
CHLRE_12g542569v5
